Sulfur relay system - Aureimonas sp. SA4125
KEGG pathway auz04122
Organism: Aureimonas sp. SA4125 (Prokaryotes > Bacteria > Alphaproteobacteria > Aureimonas)
Derived from the reference map by orthology, which does not show that the pathway is active here.
Class: Genetic Information Processing > Folding, sorting and degradation

[Interactions and regulation (reference wiring, genes placed by orthology)]
- nifS activates sseA.
- nifS activates Sa4125_16880 [tusA].
- moaD binds Sa4125_00040 [moeB].
- moaD activates Sa4125_13240 [MOCS2B].
- nifS activates Sa4125_00040 [moeB].

[Genes]
- nifS (Sa4125_20590): cysteine desulfurase [K04487; EC 2.8.1.7]
- sseA (Sa4125_12630): thiosulfate sulfurtransferase [K01011; EC 2.8.1.1, 2.8.1.2]
- Sa4125_16880: hypothetical protein [K04085; EC 2.8.1.-]
- mnmA (Sa4125_08050): tRNA-specific 2-thiouridylase MnmA [K00566; EC 2.8.1.13]
- Sa4125_13240: molybdenum cofactor biosynthesis protein MoaE [K03635; EC 2.8.1.12]
- moaA (Sa4125_28460): cyclic pyranopterin monophosphate synthase [K03639; EC 4.1.99.22]
- moaD (Sa4125_13250): molybdopterin synthase sulfur carrier subunit [K03636]
- Sa4125_00040: thiamine biosynthesis protein ThiF [K21029; EC 2.7.7.80]
- moaC (Sa4125_22300): cyclic pyranopterin monophosphate synthase accessory protein [K03637; EC 4.6.1.17]
- Sa4125_05950: molybdenum cofactor biosynthesis protein B [K03638; EC 2.7.7.75]
- Sa4125_28210: thiamine biosynthesis protein ThiS [K03154]
